# Glyoxylate and dicarboxylate metabolism - Pseudolactococcus raffinolactis
KEGG pathway lrn00630
Organism: Pseudolactococcus raffinolactis (Prokaryotes > Bacteria > Bacilli > Pseudolactococcus)
The steps and any description are KEGG's general ones. This genome's genes are matched to them by orthology.
Class: Metabolism > Carbohydrate metabolism

[Reactions]
* (R)-3-Hydroxybutanoyl-CoA => Crotonoyl-CoA. (R)-3-Hydroxybutanoyl-CoA <=> Crotonoyl-CoA + H2O (R03027, EC 4.2.1.55). Catalysed by 3-hydroxybutyryl-CoA dehydratase: CMV25_08985.
* 2-Phosphoglycolate => Glycolate. 2-Phosphoglycolate + H2O <=> Glycolate + Orthophosphate (R01334, EC 3.1.3.18). Catalysed by phosphoglycolate phosphatase: CMV25_01445.
* Glycine => L-Serine. 5,10-Methylenetetrahydrofolate + Glycine + H2O <=> Tetrahydrofolate + L-Serine (R00945, EC 2.1.2.1). Catalysed by glycine hydroxymethyltransferase: glyA (CMV25_02050).
* Glycine => Ammonia. Glycine + Tetrahydrofolate + NAD+ <=> 5,10-Methylenetetrahydrofolate + Ammonia + CO2 + NADH + H+ (R01221, EC 1.4.1.27). Catalysed by dihydrolipoyl dehydrogenase: lpdA (CMV25_01675).
* Acetyl-CoA + Oxaloacetate <=> Citrate. Citrate + CoA <=> Acetyl-CoA + H2O + Oxaloacetate (R00351, EC 2.3.3.1). Catalysed by citrate synthase: CMV25_10820.
* Citrate <=> cis-Aconitate. Citrate <=> cis-Aconitate + H2O (R01325, EC 4.2.1.3). Catalysed by aconitate hydratase: acnA (CMV25_10815).
* cis-Aconitate <=> Isocitrate. Isocitrate <=> cis-Aconitate + H2O (R01900, EC 4.2.1.3). Catalysed by aconitate hydratase: acnA.
* L-Glutamate => L-Glutamine. ATP + L-Glutamate + Ammonia <=> ADP + Orthophosphate + L-Glutamine (R00253, EC 6.3.1.2). Catalysed by glutamine synthetase: CMV25_03640, glnA (CMV25_03645).
* D-Glycerate => 2-Phospho-D-glycerate. D-Glycerate + ATP <=> 2-Phospho-D-glycerate + ADP (R08572, EC 2.7.1.165). Catalysed by glycerate 2-kinase: CMV25_05075.
